A KEGG organism pathway
Organism: Medicago truncatula (barrel medic) (Eukaryotes > Plants > Eudicots > Pea family)
The steps and any description are KEGG's general ones. This genome's genes are matched to them by orthology.

## Reaction sequence 1
Step 1: alpha-D-Glucose => alpha-D-Glucose 6-phosphate. ATP + alpha-D-Glucose <=> ADP + alpha-D-Glucose 6-phosphate (R01786, EC 2.7.1.1). Catalysed by hexokinase: 11408101, 11421234, 11421510, 11426910, 25496982.
Step 2: alpha-D-Glucose 6-phosphate <=> D-Fructose 6-phosphate (R13199, EC 5.3.1.9). Catalysed by glucose-6-phosphate isomerase: 11426025, 11434432.
Step 3: D-Fructose 6-phosphate => D-Fructose 1,6-bisphosphate. ATP + D-Fructose 6-phosphate <=> ADP + D-Fructose 1,6-bisphosphate (R00756, EC 2.7.1.11). Catalysed by 6-phosphofructokinase 1: 11405809, 11410489, 11415742, 11423706, 11430664, 11438579, 25490151, 25494344.
Step 4: D-Fructose 1,6-bisphosphate <=> Glycerone phosphate + D-Glyceraldehyde 3-phosphate (R01068, EC 4.1.2.13). Catalysed by fructose-bisphosphate aldolase, class I: 11433706, 11440200, 11445395, 120576861, 25483885, 25485453, 25492390, 25494828.
Step 5: Glycerone phosphate <=> D-Glyceraldehyde 3-phosphate. D-Glyceraldehyde 3-phosphate <=> Glycerone phosphate (R01015, EC 5.3.1.1). Catalysed by triosephosphate isomerase (TIM): 25487887, 25499344.
Step 6: D-Glyceraldehyde 3-phosphate <=> 3-Phospho-D-glyceroyl phosphate. D-Glyceraldehyde 3-phosphate + Orthophosphate + NAD+ <=> 3-Phospho-D-glyceroyl phosphate + NADH + H+ (R01061, EC 1.2.1.12). Catalysed by glyceraldehyde 3-phosphate dehydrogenase (phosphorylating): 11407960, 11425454, 11441068, 25495698.
Step 7: 3-Phospho-D-glyceroyl phosphate <=> 3-Phospho-D-glycerate. ATP + 3-Phospho-D-glycerate <=> ADP + 3-Phospho-D-glyceroyl phosphate (R01512, EC 2.7.2.3). Catalysed by phosphoglycerate kinase: 11421966, 11424739, 11441786, 25495634.
Step 8: 3-Phospho-D-glycerate <=> 2-Phospho-D-glycerate. 2-Phospho-D-glycerate <=> 3-Phospho-D-glycerate (R01518, EC 5.4.2.11, 5.4.2.12). Catalysed by 2,3-bisphosphoglycerate-dependent phosphoglycerate mutase: 11442350, 25489422; 2,3-bisphosphoglycerate-independent phosphoglycerate mutase: 11435852; 2,3-bisphosphoglycerate-dependent phosphoglycerate mutase: 11406747, 11417969.
Step 9: 2-Phospho-D-glycerate <=> Phosphoenolpyruvate. 2-Phospho-D-glycerate <=> Phosphoenolpyruvate + H2O (R00658, EC 4.2.1.11). Catalysed by enolase 1/2/3: 11442340, 11446699, 25486813, 25499389.
Step 10: Phosphoenolpyruvate => Pyruvate. ATP + Pyruvate <=> ADP + Phosphoenolpyruvate (R00200, EC 2.7.1.40). Catalysed by pyruvate kinase: 11419730, 11429725, 11431881, 11435634, 11440906, 11446186, 25484474, 25484886, 25485305, 25495079, 25496020, 25499373.

## Reaction sequence 2
Step 1: Oxaloacetate => Phosphoenolpyruvate. ATP + Oxaloacetate <=> ADP + Phosphoenolpyruvate + CO2 (R00341, EC 4.1.1.49). Catalysed by phosphoenolpyruvate carboxykinase (ATP): 11433679, 25495006, 25501396.
Step 2: Phosphoenolpyruvate <=> 2-Phospho-D-glycerate. Reaction R00658 (11442340, 11446699, 25486813, 25499389), as in step 9 of reaction sequence 1.
Step 3: 2-Phospho-D-glycerate <=> 3-Phospho-D-glycerate. Reaction R01518 (11442350, 25489422, 11435852, 11406747, 11417969), as in step 8 of reaction sequence 1.
Step 4: 3-Phospho-D-glycerate <=> 3-Phospho-D-glyceroyl phosphate. Reaction R01512 (11421966, 11424739, 11441786, 25495634), as in step 7 of reaction sequence 1.
Step 5: 3-Phospho-D-glyceroyl phosphate <=> D-Glyceraldehyde 3-phosphate. Reaction R01061 (11407960, 11425454, 11441068, 25495698), as in step 6 of reaction sequence 1.
Step 6: D-Glyceraldehyde 3-phosphate <=> Glycerone phosphate. Reaction R01015 (25487887, 25499344), as in step 5 of reaction sequence 1.
Step 7: Glycerone phosphate + D-Glyceraldehyde 3-phosphate <=> D-Fructose 1,6-bisphosphate. Reaction R01068 (11433706, 11440200, 11445395, 120576861, 25483885, 25485453, 25492390, 25494828), as in step 4 of reaction sequence 1.
Step 8: D-Fructose 1,6-bisphosphate => D-Fructose 6-phosphate. D-Fructose 1,6-bisphosphate + H2O <=> D-Fructose 6-phosphate + Orthophosphate (R00762, EC 3.1.3.11). Catalysed by fructose-1,6-bisphosphatase I: 11416430, 11430747, 25496103, 25498664.

## Reaction sequence 3
Step 1: Pyruvate + Thiamin diphosphate => 2-(alpha-Hydroxyethyl)thiamine diphosphate. Pyruvate + Thiamin diphosphate <=> 2-(alpha-Hydroxyethyl)thiamine diphosphate + CO2 (R00014, EC 1.2.4.1, 4.1.1.1). Catalysed by pyruvate dehydrogenase E1 component subunit alpha: 11414398, 11416624, 25500614; pyruvate dehydrogenase E1 component subunit beta: 11411402, 11442185, 120577439; pyruvate decarboxylase: 11413068, 11415692, 11420638, 11426427, 11436410, 11439310.
Step 2: 2-(alpha-Hydroxyethyl)thiamine diphosphate + Enzyme N6-(lipoyl)lysine <=> [Dihydrolipoyllysine-residue acetyltransferase] S-acetyldihydrolipoyllysine + Thiamin diphosphate (R03270, EC 1.2.4.1). Catalysed by pyruvate dehydrogenase E1 component subunit alpha: 11414398, 11416624, 25500614; pyruvate dehydrogenase E1 component subunit beta: 11411402, 11442185, 120577439.
Step 3: [Dihydrolipoyllysine-residue acetyltransferase] S-acetyldihydrolipoyllysine <=> Acetyl-CoA + Enzyme N6-(dihydrolipoyl)lysine. Acetyl-CoA + Enzyme N6-(dihydrolipoyl)lysine <=> CoA + [Dihydrolipoyllysine-residue acetyltransferase] S-acetyldihydrolipoyllysine (R02569, EC 2.3.1.12). Catalysed by pyruvate dehydrogenase E2 component (dihydrolipoyllysine-residue acetyltransferase): 11423972, 25484885, 25484957, 25485515.
- Alternative to steps 1-3: Pyruvate => Acetyl-CoA. Pyruvate + CoA + NAD+ <=> Acetyl-CoA + CO2 + NADH + H+ (R00209, EC 1.2.1.104). Catalysed by pyruvate dehydrogenase E1 component subunit alpha: 11414398, 11416624, 25500614; pyruvate dehydrogenase E1 component subunit beta: 11411402, 11442185, 120577439; dihydrolipoyl dehydrogenase: 11408806, 11422305, 25494137; pyruvate dehydrogenase E2 component (dihydrolipoyllysine-residue acetyltransferase): 11423972, 25484885, 25484957, 25485515.
Step 4: Enzyme N6-(dihydrolipoyl)lysine <=> Enzyme N6-(lipoyl)lysine. Enzyme N6-(dihydrolipoyl)lysine + NAD+ <=> Enzyme N6-(lipoyl)lysine + NADH + H+ (R07618, EC 1.8.1.4). Catalysed by dihydrolipoyl dehydrogenase: 11408806, 11422305, 25494137.

## Further reactions
- alpha-D-Glucose <=> beta-D-Glucose (R01602, EC 5.1.3.3). Catalysed by aldose 1-epimerase: 11413122, 11427981, 11440207, 25495288, 25495289.
- beta-D-Glucose => beta-D-Glucose 6-phosphate. ATP + beta-D-Glucose <=> ADP + beta-D-Glucose 6-phosphate (R01600, EC 2.7.1.1). Catalysed by hexokinase: 11408101, 11421234, 11421510, 11426910, 25496982.
- alpha-D-Glucose 6-phosphate <=> beta-D-Glucose 6-phosphate (R02739, EC 5.1.3.15, 5.3.1.9). Catalysed by glucose-6-phosphate 1-epimerase: 11406522, 11419460, 11426124, 11431767, 11438410, 11439651, 25495118; glucose-6-phosphate isomerase: 11426025, 11434432.
- alpha-D-Glucose 6-phosphate <=> beta-D-Fructose 6-phosphate (R02740, EC 5.3.1.9). Catalysed by glucose-6-phosphate isomerase: 11426025, 11434432.
- D-Fructose 6-phosphate <=> D-Fructose 1,6-bisphosphate. Diphosphate + D-Fructose 6-phosphate <=> Orthophosphate + D-Fructose 1,6-bisphosphate (R00764, EC 2.7.1.90). Catalysed by diphosphate-dependent phosphofructokinase: 11434359, 11439570, 11445901.
- D-Glyceraldehyde 3-phosphate => 3-Phospho-D-glycerate. D-Glyceraldehyde 3-phosphate + NADP+ + H2O <=> 3-Phospho-D-glycerate + NADPH + H+ (R01058, EC 1.2.1.9). Catalysed by glyceraldehyde-3-phosphate dehydrogenase (NADP+): 11423304, 11436321.
- 2,3-Bisphospho-D-glycerate => 2-Phospho-D-glycerate. 2,3-Bisphospho-D-glycerate + H2O <=> 2-Phospho-D-glycerate + Orthophosphate (R09532, EC 3.1.3.80). Catalysed by multiple inositol-polyphosphate phosphatase / 2,3-bisphosphoglycerate 3-phosphatase: 11415895.
- Pyruvate <=> Phosphoenolpyruvate. ATP + Pyruvate + Orthophosphate <=> AMP + Phosphoenolpyruvate + Diphosphate (R00206, EC 2.7.9.1). Catalysed by pyruvate, orthophosphate dikinase: 11417770, 120580162.
- Acetate => Acetyl-CoA. ATP + Acetate + CoA <=> AMP + Diphosphate + Acetyl-CoA (R00235, EC 6.2.1.1). Catalysed by acetyl-CoA synthetase: 11437257; acetate/butyrate---CoA ligase: 11422889, 25486581.
- 2-(alpha-Hydroxyethyl)thiamine diphosphate => Acetaldehyde. Acetaldehyde + Thiamin diphosphate <=> 2-(alpha-Hydroxyethyl)thiamine diphosphate (R00755, EC 4.1.1.1). Catalysed by pyruvate decarboxylase: 11413068, 11415692, 11420638, 11426427, 11436410, 11439310.
- Acetaldehyde <=> Acetate. Acetaldehyde + NAD+ + H2O <=> Acetate + NADH + H+ (R00710, EC 1.2.1.3). Catalysed by aldehyde dehydrogenase (NAD+): 11411505, 11413753, 11433409, 11441005, 11443205, 25482459, 25489543, 25492569, 25501312; aldehyde dehydrogenase family 7 member A1: 11437741.
- (S)-Lactate <=> Pyruvate. (S)-Lactate + NAD+ <=> Pyruvate + NADH + H+ (R00703, EC 1.1.1.27). Catalysed by L-lactate dehydrogenase: 11406365, 11427630.
- Ethanol <=> Acetaldehyde. Ethanol + NADP+ <=> Acetaldehyde + NADPH + H+ (R00746, EC 1.1.1.2). Catalysed by alcohol dehydrogenase (NADP+): 11407540, 11411585, 11419261, 11428103, 25498586, 25501526, 25501528.
- Ethanol <=> Acetaldehyde. Ethanol + NAD+ <=> Acetaldehyde + NADH + H+ (R00754, EC 1.1.1.1). Catalysed by alcohol dehydrogenase: 11408667, 11416936, 11422221; S-(hydroxymethyl)glutathione dehydrogenase / alcohol dehydrogenase: 11425223, 11431241, 11432074, 11435196, 11435949, 11435950, 25479300, 25484194; alcohol dehydrogenase class-P: 11411514, 11422713, 25489766.
- D-Glucose 1-phosphate <=> alpha-D-Glucose 6-phosphate (R00959, EC 5.4.2.2). Catalysed by phosphoglucomutase: 11413693, 11414670.

## Compounds on the reference map, across all species
Pyruvate; Acetyl-CoA; D-Glucose; Acetate; Oxaloacetate; Thiamin diphosphate; Phosphoenolpyruvate; Acetaldehyde; D-Fructose 6-phosphate; D-Glucose 1-phosphate; Glycerone phosphate; D-Glyceraldehyde 3-phosphate; (S)-Lactate; 3-Phospho-D-glycerate; beta-D-Glucose; 3-Phospho-D-glyceroyl phosphate; alpha-D-Glucose; D-Fructose 1,6-bisphosphate; Ethanol; 2-Phospho-D-glycerate; alpha-D-Glucose 6-phosphate; 2,3-Bisphospho-D-glycerate; beta-D-Glucose 6-phosphate; Salicin; 2-(alpha-Hydroxyethyl)thiamine diphosphate; Arbutin; Arbutin 6-phosphate; Salicin 6-phosphate; Enzyme N6-(lipoyl)lysine; Enzyme N6-(dihydrolipoyl)lysine; [Dihydrolipoyllysine-residue acetyltransferase] S-acetyldihydrolipoyllysine

The pathway described above: Glycolysis / Gluconeogenesis - Medicago truncatula (barrel medic)
KEGG pathway mtr00010
Class: Metabolism > Carbohydrate metabolism

Glycolysis is the process of converting glucose into pyruvate and generating small amounts of ATP (energy) and NADH (reducing power). It is a central pathway that produces important precursor metabolites: six-carbon compounds of glucose-6P and fructose-6P and three-carbon compounds of glycerone-P, glyceraldehyde-3P, glycerate-3P, phosphoenolpyruvate, and pyruvate. Acetyl-CoA, another important precursor metabolite, is produced by oxidative decarboxylation of pyruvate. When the enzyme genes of this pathway are examined in completely sequenced genomes, the reaction steps of three-carbon compounds from glycerone-P to pyruvate form a conserved core module, which is found in almost all organisms and which sometimes contains operon structures in bacterial genomes. Gluconeogenesis is a synthesis pathway of glucose from noncarbohydrate precursors. It is essentially a reversal of glycolysis with minor variations of alternative paths.

## Modules complete in this genome
- Glycolysis, core module involving three-carbon compounds (M00002)
- Gluconeogenesis, oxaloacetate => fructose-6P (M00003)
- Glycolysis (Embden-Meyerhof pathway), glucose => pyruvate (M00001)
- Pyruvate oxidation, pyruvate => acetyl-CoA (M00307)

## Related pathways
- Citrate cycle (TCA cycle); Pentose phosphate pathway; Starch and sucrose metabolism; Pyruvate metabolism; Propanoate metabolism; Carbon fixation by Calvin cycle
